A KEGG organism pathway
Organism: Gigantopelta aegis (peltospirid snail) (Eukaryotes > Animals > other Protostomes > Mollusks)
Projected from a reference pathway through KEGG orthologs, so not all of it need apply to this organism.

Interactions and regulation (reference wiring, genes placed by orthology)
* Key: -> activation, -| inhibition, => induced expression, =| repressed expression, --- binding, -+- dissociation, ..> indirect effect, -/- lost interaction, ... state change.
* 121379777 [NCBP1] --- 121383590 [NCBP2]; 121384182 [UPF1]
* 121388287 [NUDT21] --- 121381004 [CPSF6_7]
* 121381357 [CLP1] --- 121374946 [PCF11]
* the complex of 121376051 [FIP1L1] + 121380523 [CPSF3] + 121371686 [CPSF2] + 121388565 [CPSF1] + 121379931 [CPSF4] --- the complex of 121389856 [PFS2] + 121369253 [WDR82] + 121368333 [PPP1C] group (121368333 [PPP1C], 121371097 [PPP1C], 121378469 [PPP1C], 121383388 [PPP1C]) + 121390044 [SSU72]
* 121371107 [SYMPK] --- the complex of 121389634 [CSTF1] + 121370235 [CSTF2] + 121370536 [CSTF3]
* the complex of 121384182 [UPF1] + 121368274 [UPF2] + 121374509 [UPF3] --- 121379257 [ERF3]
* 121378645 [SMG1] --- 121378411 [PPP2C] group (121378411 [PPP2C], 121385773 [PPP2R1], 121391327 [PPP2R1], 121383183 [PPP2R2], 121371213 [PPP2R3], 121372446 [PPP2R3], 121371227 [PPP2R5], 121372696 [PPP2R5]); 121383802 [SMG7]
* 121378645 [SMG1] -> 121384182 [UPF1] (phosphorylation, binding/association)
* 121383802 [SMG7] --- 121386188 [SMG5]; 121384182 [UPF1]
* 121386188 [SMG5] --- 121384182 [UPF1]
* 121378411 [PPP2C] group --- 121386188 [SMG5]; 121367366 [SMG6]
* 121367366 [SMG6] --- 121384182 [UPF1]
* 121376336 [HBS1] --- 121367413 [PELO]

Genes
* 121388341: mRNA cap guanine-N7 methyltransferase-like [K00565; EC 2.1.1.56]
* 121379257: peptide chain release factor subunit 3 [K03267]
* 121385773: serine/threonine-protein phosphatase 2A 65 kDa regulatory subunit A alpha isoform-like isoform X1 [K03456]
* 121391327: LOW QUALITY PROTEIN: serine/threonine-protein phosphatase 2A 65 kDa regulatory subunit A beta isoform-like [K03456]
* 121383183: serine/threonine-protein phosphatase 2A 55 kDa regulatory subunit B alpha isoform-like isoform X1 [K04354]
* 121378411: serine/threonine-protein phosphatase 2A catalytic subunit beta isoform [K04382; EC 3.1.3.16]
* 121371107: symplekin [K06100]
* 121368333: serine/threonine-protein phosphatase alpha-2 isoform [K06269; EC 3.1.3.16]
* 121371097: serine/threonine-protein phosphatase PP1-beta catalytic subunit [K06269; EC 3.1.3.16]
* 121378469: serine/threonine-protein phosphatase PP1-like isoform X1 [K06269; EC 3.1.3.16]
* 121383388: serine/threonine-protein phosphatase PP1-beta catalytic subunit-like [K06269; EC 3.1.3.16]
* 121367413: protein pelota [K06965]
* 121378645: serine/threonine-protein kinase SMG1-like [K08873; EC 2.7.11.1]
* 121367366: protein SMG6 [K11124; EC 3.1.-.-]
* 121386188: protein SMG5 [K11125]
* 121371213: serine/threonine-protein phosphatase 2A regulatory subunit B'' subunit gamma-like isoform X1 [K11583]
* 121372446: serine/threonine-protein phosphatase 2A regulatory subunit B'' subunit beta-like isoform X1 [K11583]
* 121371227: serine/threonine-protein phosphatase 2A 56 kDa regulatory subunit epsilon isoform-like isoform X1 [K11584]
* 121372696: serine/threonine-protein phosphatase 2A 56 kDa regulatory subunit gamma isoform-like isoform X1 [K11584]
* 121384637: spliceosome RNA helicase DDX39B [K12812; EC 5.6.2.7]
* 121388180: apoptotic chromatin condensation inducer in the nucleus [K12875]
* 121378412: RNA-binding protein 8A [K12876]
* 121376458: protein mago nashi [K12877]
* 121380031: THO complex subunit 4 [K12881]
* 121379777: nuclear cap-binding protein subunit 1 [K12882]
* 121383590: nuclear cap-binding protein subunit 2 [K12883]
* 121371205: eukaryotic initiation factor 4A-III [K13025; EC 5.6.2.7]
* 121371863: pinin [K13114]
* 121372650: serine/arginine repetitive matrix protein 1 [K13171]
* 121377111: mRNA-capping enzyme-like [K13917; EC 2.7.7.50, 3.6.1.74]
* 121371499: nuclear RNA export factor [K14284]
* 121381136: partner of Y14 and mago [K14294]
* 121370992: histone deacetylase complex subunit SAP18-like [K14324]
* 121384182: regulator of nonsense transcripts 1-like isoform X1 [K14326; EC 5.6.2.5, 5.6.2.3]
* 121368274: regulator of nonsense transcripts 2 [K14327]
* 121374509: regulator of nonsense transcripts 3 [K14328]
* 121371319: poly(A) polymerase type 3-like isoform X1 [K14376; EC 2.7.7.19]
* 121388493: polyadenylate-binding protein 2 [K14396]
* 121388287: cleavage and polyadenylation specificity factor subunit 5 [K14397]
* 121381004: cleavage and polyadenylation specificity factor subunit 6/7 [K14398]
* 121381357: polyribonucleotide 5'-hydroxyl-kinase Clp1-like [K14399; EC 2.7.1.78]
* 121374946: pre-mRNA cleavage complex 2 protein Pcf11 [K14400]
* 121388565: cleavage and polyadenylation specificity factor subunit 1 [K14401]
* 121371686: cleavage and polyadenylation specificity factor subunit 2 [K14402]
* 121380523: cleavage and polyadenylation specificity factor subunit 3 [K14403; EC 3.1.27.-]
* 121379931: cleavage and polyadenylation specificity factor subunit 4 [K14404]
* 121376051: pre-mRNA 3'-end-processing factor FIP1 [K14405]
* 121389634: cleavage stimulation factor subunit 1 [K14406]
* 121370235: cleavage stimulation factor subunit 2 [K14407]
* 121370536: cleavage stimulation factor subunit 3 [K14408]
* 121383802: protein SMG7 [K14409]
* 121376336: elongation factor 1 alpha-like protein [K14416]
* 121369253: WD repeat-containing protein 82-like [K14962]
* 121389856: polyadenylation factor subunit 2 [K15542]
* 121390044: RNA polymerase II subunit A C-terminal domain phosphatase SSU72-like [K15544; EC 3.1.3.16]
* 121390440: ATP-dependent RNA helicase DDX19A-like isoform X1 [K18655; EC 5.6.2.7]
* 121368365: nucleoporin GLE1 [K18723]

The pathway described above: mRNA surveillance pathway - Gigantopelta aegis (peltospirid snail)
KEGG pathway gae03015
Class: Genetic Information Processing > Translation

The mRNA surveillance pathway is a quality control mechanism that detects and degrades abnormal mRNAs. These pathways include nonsense-mediated mRNA decay (NMD), nonstop mRNA decay (NSD), and no-go decay (NGD). NMD is a mechanism that eliminates mRNAs containing premature translation-termination codons (PTCs). In vertebrates, PTCs trigger efficient NMD when located upstream of an exon junction complex (EJC). Upf3, together with Upf1 and Upf2, may signal the presence of the PTC to the 5'end of the transcript, resulting in decapping and rapid exonucleolytic digestion of the mRNA. In the NSD pathway, which targets mRNAs lacking termination codons, the ribosome is believed to translate through the 3' untranslated region and stall at the end of the poly(A) tail. NSD involves an eRF3-like protein, Ski7p, which is hypothesized to bind the empty A site of the ribosome and recruit the exosome to degrade the mRNA from the 3' end. NGD targets mRNAs with stalls in translation elongation for endonucleolytic cleavage in a process involving the Dom34 and Hbs1 proteins.
